Organism: Agrococcus casei LMG 22410. Proteins placed by automatic annotation (unreviewed entries).

Sub-pathway: 1-deoxy-D-xylulose 5-phosphate from D-glyceraldehyde 3-phosphate and pyruvate
Step 1 of 1: 1-deoxy-D-xylulose-5-phosphate synthase (EC 2.2.1.7). Genes: dxs (CZ674_05670, A0A1R4FPF9)
  D-glyceraldehyde 3-phosphate + pyruvate + H(+) = 1-deoxy-D-xylulose 5-phosphate + CO2 [RHEA:12605]

Pathway: 1-deoxy-D-xylulose 5-phosphate biosynthesis (metabolic intermediate biosynthesis) in Agrococcus casei LMG 22410.
